One subsystem of Gut microbiome atlas model msp_0165, a genome-scale metabolic model of unclassified Lachnospiraceae (metagenomic species pangenome msp_0165): 21 reactions.
The model file names no subsystems; reactions are grouped by the subsystem or pathway that their identifiers have in BiGG, VMH, KEGG or MetaCyc, so a group may be only a fragment of its pathway.

reaction | equation | compartment | EC | gene rule | PMID
2-Hydroxybutane-1,2,4-tricarboxylate 2-oxoglutarate-lyase | H2O + Acetyl-CoA + 2-Oxoglutarate -> CoA + H+ + Homocitrate | cytosol | 2.3.3.14, 4.1.3.21 | - | -
2-Hydroxybutane-1,2,4-tricarboxylate hydro-lyase | Homocitrate <-> H2O + cis-Homoaconitate | cytosol | 4.2.1.36, 4.2.1.79 | - | -
Homoisocitrate hydro-lyase | Homoisocitrate <-> H2O + cis-Homoaconitate | cytosol | 4.2.1.36 | - | -
N6-Acetyl-LL-2,6-diaminoheptanedioate amidohydrolase | H2O + N-acetyl-LL-2,6-diaminopimelate -> Acetate + LL-2,6-Diaminopimelate | cytosol | 3.5.1.47 | - | -
N-Succinyl-LL-2,6-diaminoheptanedioate amidohydrolase | H2O + N-Succinyl-L-2,6-diaminopimelate <-> Succinate + LL-2,6-Diaminopimelate | cytosol | 3.5.1.18 | - | -
LL-2,6-Diaminoheptanedioate 2-epimerase | LL-2,6-Diaminopimelate <-> meso-2,6-Diaminopimelate | cytosol | 5.1.1.7 | - | -
meso-2,6-Diaminoheptanedioate carboxy-lyase | H+ + meso-2,6-Diaminopimelate -> CO2 + L-Lysine | cytosol | 4.1.1.20 | - | -
N6-(L-1,3-Dicarboxypropyl)-L-lysine:NAD+ oxidoreductase | NADH + 2-Oxoglutarate + L-Lysine + H+ -> H2O + NAD + Saccharopine | cytosol | 1.5.1.7 | - | -
meso-2,6-diaminoheptanedioate:NADP+ oxidoreductase (deaminating) | H2O + NADP + meso-2,6-Diaminopimelate <-> NADPH + NH3 + H+ + L-2-Amino-6-oxopimelate | cytosol | 1.4.1.16 | - | -
UDP-N-acetylmuramoyl-L-alanyl-D-glutamate:meso-2,6- | ATP + meso-2,6-Diaminopimelate + UDP-N-acetylmuramoyl-L-alanyl-D-glutamate -> ADP + Phosphate + H+ + UDP-N-acetylmuramoyl-L-alanyl-D-gamma-glutamyl-meso-2-6-diaminopimelate | cytosol | 6.3.2.13 | - | -
UDP-N-acetylmuramoyl-L-alanyl-D-glutamyl-meso-2,6- | ATP + Ala-Ala + UDP-N-acetylmuramoyl-L-alanyl-D-gamma-glutamyl-meso-2-6-diaminopimelate -> ADP + Phosphate + H+ + UDP-N-acetylmuramoyl-L-alanyl-D-glutamyl-6-carboxy-L-lysyl-D-alanyl- D-alanine | cytosol | 6.3.2.10, 6.3.2.15 | - | -
LL-2,6-diaminoheptanedioate:2-oxoglutarate aminotransferase | 2-Oxoglutarate + LL-2,6-Diaminopimelate -> H2O + L-Glutamate + H+ + tetrahydrodipicolinate | cytosol | 2.6.1.83 | - | -
L-2-Aminoadipate:2-oxoglutarate aminotransferase | 2-Oxoglutarate + L-2-Aminoadipate <-> L-Glutamate + 2-Oxoadipate | cytosol | 2.6.1.39 | - | -
Acetyl-L,L-diaminopimelate aminotransferase | 2-Oxoglutarate + N-acetyl-LL-2,6-diaminopimelate <-> L-Glutamate + L-2-Acetamido-6-oxopimelate | cytosol | 2.6.1.- | - | -
N-Succinyl-L-2,6-diaminoheptanedioate:2-ocoglytarate | 2-Oxoglutarate + N-Succinyl-L-2,6-diaminopimelate <-> L-Glutamate + N-Succinyl-L-2-amino-6-oxopimelate | cytosol | 2.6.1.17 | - | -
Acetyl-CoA:L-2,3,4,5-tetrahydrodipicolinate N2-acetyltransferase | H2O + Acetyl-CoA + tetrahydrodipicolinate <-> CoA + L-2-Acetamido-6-oxopimelate | cytosol | 2.3.1.89 | - | -
2,3,4,5-Tetrahydrodipicolinate:NAD+ oxidoreductase | NAD + tetrahydrodipicolinate <-> NADH + H+ + Dihydrodipicolinate | cytosol | 1.3.1.26 | - | -
2,3,4,5-Tetrahydrodipicolinate:NADP+ oxidoreductase | NADP + tetrahydrodipicolinate <-> NADPH + H+ + Dihydrodipicolinate | cytosol | 1.3.1.26 | - | -
L-2-Aminoadipate-6-semialdehyde:NAD(P)+ 6-oxidoreductase | PPi + alpha-Aminoadipoyl-C6-AMP -> ATP + H+ + L-2-Aminoadipate | cytosol | 1.2.1.31 | - | -
L-2-Aminoadipate-6-semialdehyde:NAD(P)+ 6-oxidoreductase | NADPH + 2 H+ + Aminoadip.-S <-> NADP + 2-Aminoadipate 6-semialdehyde + Holo-Lys2 | cytosol | 1.2.1.31 | - | -
L-2-Aminoadipate-6-semialdehyde:NAD(P)+ 6-oxidoreductase | alpha-Aminoadipoyl-C6-AMP + Holo-Lys2 -> AMP + H+ + Aminoadip.-S | cytosol | 1.2.1.31 | - | -

Subsystem: Lysine biosynthesis